Organism: Arachis ipaensis
Source: PlantRegMap
Method: promoter motif matches that lie in conserved elements or pass the FunTFBS conservation filter

Targets with a functional binding site (FunTFBS) (7):
Araip.310T2, Araip.9A3ZM, Araip.CG2LF, Araip.FN4N4, Araip.FUI9M, Araip.U6C0X, Araip.YQA7J

Targets with a motif in a conserved element (200):
Araip.00RKE, Araip.0427K, Araip.05GPA, Araip.0AG3E, Araip.0BU95, Araip.0F2D1, Araip.12A3Y, Araip.12YZL, Araip.1G2DU, Araip.1M1VI, Araip.1Q7MG, Araip.1Y9G3, Araip.20T4P, Araip.238IA, Araip.38NET, Araip.39HX7, Araip.3IZ65, Araip.3JH87, Araip.4M817, Araip.4R3C8, Araip.4UA5D, Araip.5MT98, Araip.65AV8, Araip.6A4TW, Araip.6CM4Y,
Araip.6H901, Araip.6K1VA, Araip.6L5X2, Araip.6NZ59, Araip.6PV1Y, Araip.6S5NP, Araip.72A30, Araip.78NBR, Araip.79EXV, Araip.79WPQ, Araip.7B62E, Araip.7DI11, Araip.7EW7C, Araip.7Y47H, Araip.82U6K, Araip.85LK8, Araip.8P2IP, Araip.92KUS, Araip.94GCY, Araip.94IT6, Araip.9P45Y, Araip.9T02K, Araip.9Y0KF, Araip.A0QGV, Araip.A0SAY,
Araip.AB8HD, Araip.ALT9X, Araip.AR6ID, Araip.ASH11, Araip.B2X3C, Araip.B3H32, Araip.B8YGG, Araip.B9BXH, Araip.BT3CW, Araip.BU3C8, Araip.C3SI1, Araip.C4SEV, Araip.C98YG, Araip.CA6CA, Araip.CGS3M, Araip.CS3DH, Araip.CS4YJ, Araip.D0AIB, Araip.D5298, Araip.DF1HE, Araip.DIK77, Araip.DY19K, Araip.E55NH, Araip.ET1VS, Araip.F6VX2,
Araip.FA6MH, Araip.FG5NZ, Araip.FGS23, Araip.FQ3NJ, Araip.G7S2L, Araip.GA6S0, Araip.GDQ5V, Araip.GN34D, Araip.GV8BT, Araip.GVK2U, Araip.GY81Z, Araip.H951X, Araip.HC9B9, Araip.HDD5U, Araip.HDU9M, Araip.HF21B, Araip.I1MTG, Araip.I9R8D, Araip.IE18R, Araip.IF4PZ, Araip.II799, Araip.ILM7Y, Araip.IQ260, Araip.IU0JV, Araip.IU1RB,
Araip.IWK17, Araip.J28NT, Araip.J993Y, Araip.JB4W9, Araip.JKS9S, Araip.JMT0Y, Araip.JNJ91, Araip.JV5AX, Araip.K461S, Araip.K6V7T, Araip.K7MD7, Araip.KEP6V, Araip.KGY3Q, Araip.KT3YI, Araip.L1T1H, Araip.L2093, Araip.L434T, Araip.L4X0W, Araip.LNG41, Araip.LNJ5Y, Araip.LQ8RU, Araip.M13HY, Araip.M36DC, Araip.M4NX7, Araip.M6LX4,
Araip.M80JR, Araip.MJ3JY, Araip.MJM6V, Araip.MR09D, Araip.MRS42, Araip.MSY72, Araip.MY16C, Araip.N21VK, Araip.N6QWM, Araip.N8I4R, Araip.NYY6P, Araip.P224D, Araip.P4Q4E, Araip.P7IM4, Araip.P7WZJ, Araip.P9TH1, Araip.PCB11, Araip.PD8AI, Araip.PLB46, Araip.PMU0Y, Araip.PYU4A, Araip.Q9U6D, Araip.QDN6F, Araip.QF1TG, Araip.QU1CY,
Araip.R4XYF, Araip.R564Z, Araip.RA93N, Araip.RL44H, Araip.RZX4D, Araip.S2CW5, Araip.SD4UW, Araip.SN4PX, Araip.SS0GG, Araip.T22BQ, Araip.T4VSS, Araip.T6ICI, Araip.TD953, Araip.TM8D8, Araip.TWH1T, Araip.UD1ML, Araip.UPW6L, Araip.UQ4QR, Araip.UWH5T, Araip.UYS8R, Araip.V531B, Araip.V5W4F, Araip.V6V8W, Araip.V7S5F, Araip.V9IGE,
Araip.VC6AK, Araip.VEE1C, Araip.VES4J, Araip.VHP1S, Araip.VL72S, Araip.VLF9V, Araip.VNF24, Araip.VQ20S, Araip.W44I9, Araip.W6BSG, Araip.W7LWH, Araip.WD59I, Araip.WJ3NI, Araip.X5FJ7, Araip.X6JPE, Araip.X8CZT, Araip.XA49Z, Araip.XER0C, Araip.Y9MKL, Araip.YU7BP, Araip.Z39NZ, Araip.Z4NDW, Araip.Z6JD4, Araip.Z7JB7, Araip.ZAK9V

Regulon: Araip.2U2B9 targets
